Pathway: O-Antigen nucleotide sugar biosynthesis - Ferrovum myxofaciens
KEGG pathway fmy00541
Organism: Ferrovum myxofaciens (Prokaryotes > Bacteria > Betaproteobacteria > Ferrovum)
The steps and any description are KEGG's general ones. This genome's genes are matched to them by orthology.
Class: Metabolism > Glycan biosynthesis and metabolism

dTDP-L-Rha biosynthesis, Glc-1P => dTDP-L-Rha (module M00793, complete in this genome)
1. D-Glucose 1-phosphate => dTDP-glucose. dTTP + D-Glucose 1-phosphate <=> Diphosphate + dTDP-glucose (R02328, EC 2.7.7.24). Catalysed by glucose-1-phosphate thymidylyltransferase: rfbA (HO273_01785).
2. dTDP-glucose => dTDP-4-oxo-6-deoxy-D-glucose. dTDP-glucose <=> dTDP-4-oxo-6-deoxy-D-glucose + H2O (R06513, EC 4.2.1.46). Catalysed by dTDP-glucose 4,6-dehydratase: rfbB (HO273_01780).
3. dTDP-4-oxo-6-deoxy-D-glucose <=> dTDP-4-dehydro-beta-L-rhamnose (R06514, EC 5.1.3.13). Catalysed by dTDP-4-dehydrorhamnose 3,5-epimerase: rfbC (HO273_07595), rfbC (HO273_10390).
4. dTDP-4-dehydro-beta-L-rhamnose => dTDP-L-rhamnose. dTDP-L-rhamnose + NADP+ <=> dTDP-4-dehydro-beta-L-rhamnose + NADPH + H+ (R02777, EC 1.1.1.133). Catalysed by dTDP-4-dehydrorhamnose reductase: rfbD (HO273_10385).

UDP-GalNAcA biosynthesis, UDP-GlcNAc => UDP-GalNAcA (module M01036, complete in this genome)
1. UDP-N-acetyl-alpha-D-glucosamine => UDP-N-acetyl-2-amino-2-deoxy-D-glucuronate. UDP-N-acetyl-alpha-D-glucosamine + 2 NAD+ + H2O <=> UDP-N-acetyl-2-amino-2-deoxy-D-glucuronate + 2 NADH + 2 H+ (R00421, EC 1.1.1.136). Catalysed by UDP-N-acetyl-D-glucosamine/UDP-N-acetyl-D-galactosamine dehydrogenase: HO273_04270.
2. UDP-N-acetyl-2-amino-2-deoxy-D-glucuronate <=> UDP-N-acetyl-D-galactosaminuronic acid (R08706, EC 5.1.3.45). Catalysed by UDP-N-acetylglucosamine/UDP-N-acetyl-alpha-D-glucosaminouronate 4-epimerase: HO273_04275.
3. From the substrate of step 1: UDP-N-acetyl-alpha-D-glucosamine <=> UDP-N-acetyl-D-galactosamine (R00418, EC 5.1.3.7). Catalysed by UDP-N-acetylglucosamine/UDP-N-acetyl-alpha-D-glucosaminouronate 4-epimerase: HO273_04275.
4. UDP-N-acetyl-D-galactosamine => UDP-N-acetyl-D-galactosaminuronic acid. UDP-N-acetyl-D-galactosamine + 2 NAD+ + H2O <=> UDP-N-acetyl-D-galactosaminuronic acid + 2 NADH + 2 H+ (R06894, EC 1.1.1.-). Catalysed by UDP-N-acetyl-D-glucosamine/UDP-N-acetyl-D-galactosamine dehydrogenase: HO273_04270.

GDP-D-Rha4N biosynthesis, Fru-6P => GDP-D-Rha4N (module M01006, complete in this genome)
1. D-Fructose 6-phosphate => D-Mannose 6-phosphate. D-Mannose 6-phosphate <=> D-Fructose 6-phosphate (R00772, EC 5.3.1.8). Catalysed by mannose-1-phosphate guanylyltransferase / mannose-6-phosphate isomerase: HO273_10225.
2. D-Mannose 6-phosphate <=> D-Mannose 1-phosphate (R01818, EC 5.4.2.8). Catalysed by phosphomannomutase / phosphoglucomutase: HO273_04680.
3. D-Mannose 1-phosphate <=> GDP-mannose. GTP + D-Mannose 1-phosphate <=> Diphosphate + GDP-mannose (R00885, EC 2.7.7.13). Catalysed by mannose-1-phosphate guanylyltransferase / mannose-6-phosphate isomerase: HO273_10225.
4. GDP-mannose => GDP-4-dehydro-6-deoxy-D-mannose. GDP-mannose <=> GDP-4-dehydro-6-deoxy-D-mannose + H2O (R00888, EC 4.2.1.47). Catalysed by GDPmannose 4,6-dehydratase: gmd (HO273_05120), HO273_05125.
5. GDP-4-dehydro-6-deoxy-D-mannose => GDP-4-amino-4,6-dideoxy-alpha-D-mannose. GDP-4-amino-4,6-dideoxy-alpha-D-mannose + 2-Oxoglutarate <=> GDP-4-dehydro-6-deoxy-D-mannose + L-Glutamate (R10460, EC 2.6.1.102). Catalysed by perosamine synthetase: HO273_11300, HO273_13145.

UDP-QuiNAc biosynthesis, UDP-GlcNAc => UDP-QuiNAc (module M01009, complete in this genome)
1. UDP-N-acetyl-alpha-D-glucosamine => UDP-2-acetamido-4-dehydro-2,6-dideoxyglucose. UDP-N-acetyl-alpha-D-glucosamine <=> UDP-2-acetamido-4-dehydro-2,6-dideoxyglucose + H2O (R10266, EC 4.2.1.135). Catalysed by UDP-N-acetylglucosamine 4,6-dehydratase: HO273_04815.
2. UDP-2-acetamido-4-dehydro-2,6-dideoxyglucose => UDP-2-acetamido-2,6-dideoxy-alpha-D-glucose. UDP-2-acetamido-4-dehydro-2,6-dideoxyglucose + NADPH + H+ <=> UDP-2-acetamido-2,6-dideoxy-alpha-D-glucose + NADP+ (R12556, EC 1.1.1.426). Catalysed by UDP-N-acetyl-alpha-D-quinovosamine dehydrogenase: HO273_12245. Alternatively: UDP-2-acetamido-4-dehydro-2,6-dideoxyglucose + NADH + H+ <=> UDP-2-acetamido-2,6-dideoxy-alpha-D-glucose + NAD+ (R12760, EC 1.1.1.426). Catalysed by UDP-N-acetyl-alpha-D-quinovosamine dehydrogenase: HO273_12245.

CDP-Abe biosynthesis, Glc-1P => CDP-Abe (module M01030, partly present)
1. D-Glucose 1-phosphate <=> CDP-glucose. CTP + D-Glucose 1-phosphate <=> Diphosphate + CDP-glucose (R00956, EC 2.7.7.33). Catalysed by glucose-1-phosphate cytidylyltransferase: rfbF (HO273_07610).
2. CDP-glucose => CDP-4-dehydro-6-deoxy-D-glucose. CDP-glucose <=> CDP-4-dehydro-6-deoxy-D-glucose + H2O (R02426, EC 4.2.1.45). Catalysed by CDP-glucose 4,6-dehydratase: rfbG (HO273_07605).
3. CDP-4-dehydro-6-deoxy-D-glucose => CDP-4-dehydro-3,6-dideoxy-D-glucose. CDP-4-dehydro-3,6-dideoxy-D-glucose + NAD+ + H2O <=> CDP-4-dehydro-6-deoxy-D-glucose + NADH + H+ (R03391, EC 1.17.1.1). Catalysed by CDP-4-dehydro-6-deoxyglucose reductase, E3: HO273_08210. Alternatively: CDP-4-dehydro-3,6-dideoxy-D-glucose + NADP+ + H2O <=> CDP-4-dehydro-6-deoxy-D-glucose + NADPH + H+ (R03392, EC 1.17.1.1). Catalysed by CDP-4-dehydro-6-deoxyglucose reductase, E3: HO273_08210.
4. CDP-4-dehydro-3,6-dideoxy-D-glucose => CDP-abequose. Reaction R08711. No gene is listed for this step.

Further reactions
  UDP-glucose => UDP-glucuronate. UDP-glucose + H2O + 2 NAD+ <=> UDP-glucuronate + 2 NADH + 2 H+ (R00286, EC 1.1.1.22). Catalysed by UDPglucose 6-dehydrogenase: HO273_02600.
  D-Glucose 1-phosphate <=> UDP-glucose. UTP + D-Glucose 1-phosphate <=> Diphosphate + UDP-glucose (R00289, EC 2.7.7.9). Catalysed by UTP--glucose-1-phosphate uridylyltransferase: galU (HO273_06900).
  N-Acetyl-alpha-D-glucosamine 1-phosphate => UDP-N-acetyl-alpha-D-glucosamine. UTP + N-Acetyl-alpha-D-glucosamine 1-phosphate <=> Diphosphate + UDP-N-acetyl-alpha-D-glucosamine (R00416, EC 2.7.7.23). Catalysed by bifunctional UDP-N-acetylglucosamine pyrophosphorylase / glucosamine-1-phosphate N-acetyltransferase: glmU (HO273_08465).

Other genes on the map
  galE (HO273_05695): UDP-glucose 4-epimerase GalE [K01784; EC 5.1.3.2]
  HO273_04220: NAD-dependent epimerase [K08679; EC 5.1.3.6]

Modules complete in this genome
  CMP-KDO biosynthesis, ribulose-5P => CMP-KDO (M00063)
  ADP-LDmanHep biosynthesis, sedoheptulose-7P => ADP-LDmanHep (M00064)
  dTDP-L-Rha biosynthesis, Glc-1P => dTDP-L-Rha (M00793)
  UDP-GalNAcA biosynthesis, UDP-GlcNAc => UDP-GalNAcA (M01036)
  GDP-D-Rha4N biosynthesis, Fru-6P => GDP-D-Rha4N (M01006)
  UDP-QuiNAc biosynthesis, UDP-GlcNAc => UDP-QuiNAc (M01009)
